One subsystem of EMBL GEMs Buchnera aphidicola Cinara pseudotaxifoliae BCipseudotaxifoliae, a genome-scale metabolic model of Buchnera aphidicola Cinara pseudotaxifoliae BCipseudotaxifoliae: 4 reactions.
The model file names no subsystems; reactions are grouped by the subsystem or pathway that their identifiers have in BiGG, VMH, KEGG or MetaCyc, so a group may be only a fragment of its pathway.

1. Ammonia reversible transport (periplasm)
   Ammonium [periplasm] ⇌ Ammonium [cytosol]
   Genes: none (spontaneous)

2. Phosphate reversible transport via symport (periplasm)
   H+ [periplasm] + Phosphate [periplasm] ⇌ H+ [cytosol] + Phosphate [cytosol]

3. Cobalt II transport via ABC system periplasm I
   ATP [cytosol] + H2O [cytosol] + Co2+ [periplasm] → ADP [cytosol] + Co2+ [cytosol] + H+ [cytosol] + Phosphate [cytosol]

4. Cobalt (Co+2) transport out via proton antiport (periplasm)
   Co2+ [cytosol] + H+ [periplasm] → H+ [cytosol] + Co2+ [periplasm]

Subsystem: Inorganic Ion Transport and Metabolism